Proteasomal Pup-dependent pathway in Cellulomonas gelida

Class: Protein degradation. Proteins placed by automatic annotation (unreviewed entries).

Other members. Genes: prcB (CGE01nite_01780, A0A4Y3KG05), prcA (CGE01nite_01770, A0A4Y3KGY1), pafA (CGE01nite_01760, A0A4Y3KIM2), pup (CGE01nite_01790, A0A4Y3KIY0)
